A KEGG organism pathway
Organism: Mastomys coucha (southern multimammate mouse) (Eukaryotes > Animals > Mammals > Rodents)
Genes are placed on KEGG's reference pathway by orthology. The organism may not use every step.

[Interactions and regulation (reference wiring, genes placed by orthology)]
UDP-N-acetyl-alpha-D-glucosamine activates Camk2g group (Camk2g, Camk2d, Camk2a, Camk2b), Tnni3 and Pln.
UDP-N-acetyl-alpha-D-glucosamine inhibits Sp1.
Camk2g group activates Ryr2.
Sp1 indirectly activates Atp2a1/Atp2a2/Atp2a3.
Prkcb indirectly activates Nfkb1/Rela.
Nfkb1/Rela induces expression of Mmp2/Mmp9, Col1a2/Col1a1/Col3a1 and Tgfb1/Tgfb2/Tgfb3.
Nfkb1/Rela indirectly activates Agt, Ren and 116084365 [CMA1] group (116084365 [CMA1], 116084422 [CMA1], 116084454 [CMA1], 116084761 [CMA1], 116084762 [CMA1]).
[Protein]-N(epsilon)-(carboxymethyl)lysine/[Protein]-N(epsilon)-(carboxyethyl)lysine/[Protein]-pyrraline indirectly activates Nfkb1/Rela.
[Protein]-N(epsilon)-(carboxymethyl)lysine/[Protein]-N(epsilon)-(carboxyethyl)lysine/[Protein]-pyrraline activates Ager.
Ager indirectly activates Mapk13 group (Mapk13, Mapk14, Mapk11, Mapk12), the complex of Cybb + 116070330 [CYBA] + Ncf1 + Ncf2 + Rac1/Rac2 + Ncf4, Nfkb1/Rela and Mapk8/Mapk10/Mapk9.
Ren activates Angiotensin I.
Hydrogen peroxide/Superoxide indirectly activates Nfkb1/Rela.
116084365 [CMA1] group activates Angiotensin II.
Agtr1/116082258 [AGTR1] indirectly activates the complex of Cybb + 116070330 [CYBA] + Ncf1 + Ncf2 + Rac1/Rac2 + Ncf4.
Fatty acid activates Ppara.
Ppara induces expression of Cpt1b, Pdk4/Pdk3/Pdk2 and Cd36.
116101481 [INS] activates Insr.
Insr activates Irs1 by phosphorylation.
Irs1 has lost its interaction with Pik3ca group (Pik3ca, Pik3cd, Pik3cb, Pik3r3, Pik3r1, Pik3r2).
Pik3ca group has lost its interaction with Phosphatidylinositol-3,4,5-trisphosphate.
Phosphatidylinositol-3,4,5-trisphosphate activates Akt2/Akt3/Akt1.
Akt2/Akt3/Akt1 indirectly activates Mtor.
Akt2/Akt3/Akt1 activates Tbc1d4 by phosphorylation.
Akt2/Akt3/Akt1 has lost its interaction with Gsk3b.
Gsk3b inhibits Gys1/Gys2 by phosphorylation.
Gys1/Gys2 activates Starch.
Pten inhibits Phosphatidylinositol-3,4,5-trisphosphate by dephosphorylation.
N-Acylsphingosine activates Prkca/Prkcd, Ptpa, Ppp1ca/Ppp1cc/Ppp1cb, Ctsd and Prkcz.
Prkca/Prkcd inhibits Irs1 by phosphorylation.
Pdk4/Pdk3/Pdk2 inhibits Pdha1/Pdha2/Pdhb.
Hydrogen peroxide activates Vdac1 group (Vdac1, Vdac2, Vdac3, Slc25a31, Slc25a4, Slc25a5, Ppif, 116099029 [VDAC1], 116068035 [SLC25A4S], 116068749 [SLC25A4S]).
Hydrogen peroxide/Superoxide indirectly activates Prkca/Prkcb/Prkcg.
Prkca/Prkcb/Prkcg indirectly inhibits Nos3.
Nos3 activates Nitric oxide.
UDP-N-acetyl-alpha-D-glucosamine inhibits Nos3.
Parp1 inhibits 116095814 [GAPDH] group (116095814 [GAPDH], 116096692 [GAPDH], 116083881 [GAPDH], 116091871 [GAPDH]).
Tgfb1/Tgfb2/Tgfb3 activates Tgfbr1/Tgfbr2.
Tgfbr1/Tgfbr2 activates Smad2/Smad3.
Smad2/Smad3 induces expression of Tgfb1/Tgfb2/Tgfb3, Col1a2/Col1a1/Col3a1 and Mmp2/Mmp9.
Ace/116078573 [ACE] activates Angiotensin II.
Angiotensin II activates Agtr1/116082258 [AGTR1].
Agtr1/116082258 [AGTR1] indirectly activates Plcb3 group (Plcb3, Plcb2, Plcb1, Plcb4).
D-Glucose indirectly activates Prkcb.
Prkcb indirectly activates Tgfb1/Tgfb2/Tgfb3, Col1a2/Col1a1/Col3a1 and Mmp2/Mmp9.
Diacylglycerol activates Plcb3 group and Prkcb.
D-Glucose indirectly inhibits G6pd.
G6pd has lost its interaction with NADPH.
Gsr has lost its interaction with Glutathione.

[Genes]
Slc2a1 (116096528): solute carrier family 2, facilitated glucose transporter member 1 [K07299]
Slc2a4 (116079077): solute carrier family 2, facilitated glucose transporter member 4 [K07191]
Gfpt1 (116099198): glutamine--fructose-6-phosphate aminotransferase [isomerizing] 1 [K00820; EC 2.6.1.16]
Gfpt2 (116077990): glutamine--fructose-6-phosphate aminotransferase [isomerizing] 2 [K00820; EC 2.6.1.16]
Camk2g (116084777): calcium/calmodulin-dependent protein kinase type II subunit gamma isoform X1 [K04515; EC 2.7.11.17]
Camk2d (116093748): calcium/calmodulin-dependent protein kinase type II subunit delta isoform X1 [K04515; EC 2.7.11.17]
Camk2a (116087223): calcium/calmodulin-dependent protein kinase type II subunit alpha isoform X1 [K04515; EC 2.7.11.17]
Camk2b (116069264): calcium/calmodulin-dependent protein kinase type II subunit beta isoform X1 [K04515; EC 2.7.11.17]
Tnni3 (116101548): troponin I, cardiac muscle [K12044]
Ryr2 (116081429): ryanodine receptor 2 isoform X1 [K04962]
Pln (116075109): cardiac phospholamban [K05852]
Atp2a1 (116102951): sarcoplasmic/endoplasmic reticulum calcium ATPase 1 [K05853; EC 7.2.2.10]
Atp2a2 (116068368): sarcoplasmic/endoplasmic reticulum calcium ATPase 2 [K05853; EC 7.2.2.10]
Atp2a3 (116077667): sarcoplasmic/endoplasmic reticulum calcium ATPase 3 isoform X1 [K05853; EC 7.2.2.10]
Sp1 (116080468): transcription factor Sp1 isoform X1 [K04684]
Agt (116070395): angiotensinogen [K09821]
Ren (116099326): renin [K01380; EC 3.4.23.15]
116084365: mast cell protease 4 [K01329; EC 3.4.21.39]
116084422: mast cell protease 1-like [K01329; EC 3.4.21.39]
116084454: chymase [K01329; EC 3.4.21.39]
116084761: mast cell protease-like protein [K01329; EC 3.4.21.39]
116084762: mast cell protease 1-like [K01329; EC 3.4.21.39]
Prkcb (116102917): protein kinase C beta type isoform X1 [K19662; EC 2.7.11.13]
Ager (116075328): advanced glycosylation end product-specific receptor isoform X1 [K19722]
Cybb (116069354): NADPH oxidase 2 [K21421; EC 1.-.-.-]
Ncf1 (116104663): neutrophil cytosol factor 1 [K08011]
116070330: cytochrome b-245, alpha polypeptide [K08009]
Ncf2 (116101207): neutrophil cytosol factor 2 [K08010]
Ncf4 (116075335): neutrophil cytosol factor 4 [K08012]
Rac1 (116068714): ras-related C3 botulinum toxin substrate 1 [K04392]
Rac2 (116075508): ras-related C3 botulinum toxin substrate 2 isoform X1 [K07860]
Agtr1 (116094994): type-1 angiotensin II receptor [K04166]
116082258: angiotensin II receptor type 1 [K04166]
Nfkb1 (116093825): nuclear factor NF-kappa-B p105 subunit isoform X1 [K02580]
Rela (116103403): transcription factor p65 isoform X1 [K04735]
Mapk13 (116075101): mitogen-activated protein kinase 13 [K04441; EC 2.7.11.24]
Mapk14 (116075516): mitogen-activated protein kinase 14 isoform X1 [K04441; EC 2.7.11.24]
Mapk11 (116077765): mitogen-activated protein kinase 11 isoform X1 [K04441; EC 2.7.11.24]
Mapk12 (116077791): mitogen-activated protein kinase 12 isoform X1 [K04441; EC 2.7.11.24]
Mapk8 (116085336): mitogen-activated protein kinase 8 isoform X1 [K04440; EC 2.7.11.24]
Mapk10 (116067982): mitogen-activated protein kinase 10 isoform X1 [K04440; EC 2.7.11.24]
Mapk9 (116076765): mitogen-activated protein kinase 9 isoform X1 [K04440; EC 2.7.11.24]
Mmp2 (116069868): 72 kDa type IV collagenase [K01398; EC 3.4.24.24]
Mmp9 (116092533): matrix metalloproteinase-9 [K01403; EC 3.4.24.35]
Col1a2 (116098542): collagen alpha-2(I) chain [K06236]
Col1a1 (116078726): collagen alpha-1(I) chain [K06236]
Col3a1 (116088383): collagen alpha-1(III) chain [K19720]
Tgfb1 (116101857): transforming growth factor beta-1 proprotein [K13375]
Tgfb2 (116068447): transforming growth factor beta-2 proprotein [K13376]
Tgfb3 (116080097): transforming growth factor beta-3 proprotein [K13377]
Cd36 (116097492): platelet glycoprotein 4 [K06259]
Ppara (116077376): peroxisome proliferator-activated receptor alpha [K07294]
Cpt1b (116078025): carnitine O-palmitoyltransferase 1, muscle isoform [K19523; EC 2.3.1.21]
Pdk4 (116098549): pyruvate dehydrogenase kinase, isozyme 4 [K00898; EC 2.7.11.2]
Pdk3 (116086802): pyruvate dehydrogenase kinase, isozyme 3 isoform X1 [K00898; EC 2.7.11.2]
Pdk2 (116078985): pyruvate dehydrogenase kinase, isozyme 2 isoform X1 [K00898; EC 2.7.11.2]
Prkca (116076783): protein kinase C alpha type isoform X1 [K02677; EC 2.7.11.13]
Prkcd (116085415): protein kinase C delta type isoform X1 [K06068; EC 2.7.11.13]
Ptpa (116089949): serine/threonine-protein phosphatase 2A activator [K17605]
Ppp1ca (116103326): serine/threonine-protein phosphatase PP1-alpha catalytic subunit [K06269; EC 3.1.3.16]
Ppp1cc (116104637): serine/threonine-protein phosphatase PP1-gamma catalytic subunit [K06269; EC 3.1.3.16]
Ppp1cb (116079614): serine/threonine-protein phosphatase PP1-beta catalytic subunit isoform X1 [K06269; EC 3.1.3.16]
Ctsd (116103240): cathepsin D [K01379; EC 3.4.23.5]
Prkcz (116095810): protein kinase C zeta type [K18952; EC 2.7.11.13]
Cpt2 (116096366): carnitine O-palmitoyltransferase 2, mitochondrial [K08766; EC 2.3.1.21]
116101481: insulin [K04526]
Insr (116068825): insulin receptor isoform X1 [K04527; EC 2.7.10.1]
Irs1 (116088647): insulin receptor substrate 1 [K16172]
Pik3ca (116095058): phosphatidylinositol 4,5-bisphosphate 3-kinase catalytic subunit alpha isoform isoform X1 [K00922; EC 2.7.1.153]
Pik3cd (116097037): phosphatidylinositol 4,5-bisphosphate 3-kinase catalytic subunit delta isoform isoform X1 [K00922; EC 2.7.1.153]
Pik3cb (116073929): phosphatidylinositol 4,5-bisphosphate 3-kinase catalytic subunit beta isoform isoform X1 [K00922; EC 2.7.1.153]
Pik3r3 (116096465): phosphatidylinositol 3-kinase regulatory subunit gamma isoform X1 [K02649]
Pik3r1 (116083721): phosphatidylinositol 3-kinase regulatory subunit alpha isoform X1 [K02649]
Pik3r2 (116069491): phosphatidylinositol 3-kinase regulatory subunit beta [K02649]
Pten (116103746): phosphatidylinositol 3,4,5-trisphosphate 3-phosphatase and dual-specificity protein phosphatase PTEN [K01110; EC 3.1.3.16, 3.1.3.48, 3.1.3.67]
Akt2 (116101889): RAC-beta serine/threonine-protein kinase [K04456; EC 2.7.11.1]
Akt3 (116104026): RAC-gamma serine/threonine-protein kinase isoform X1 [K04456; EC 2.7.11.1]
Akt1 (116079779): RAC-alpha serine/threonine-protein kinase [K04456; EC 2.7.11.1]
Mtor (116097015): serine/threonine-protein kinase mTOR isoform X1 [K07203; EC 2.7.11.1]
Gsk3b (116085894): glycogen synthase kinase-3 beta isoform X1 [K03083; EC 2.7.11.26]
Gys1 (116102200): glycogen [starch] synthase, muscle [K00693; EC 2.4.1.11]
Gys2 (116098429): glycogen [starch] synthase, liver [K00693; EC 2.4.1.11]
Tbc1d4 (116085380): TBC1 domain family member 4 isoform X1 [K17902]
Mpc1 (116077258): mitochondrial pyruvate carrier 1 isoform X1 [K22138]
Mpc1l (116091648): mitochondrial pyruvate carrier 1-like protein [K22138]
Mpc2 (116102833): mitochondrial pyruvate carrier 2 [K22139]
Pdha1 (116099600): pyruvate dehydrogenase E1 component subunit alpha, somatic form, mitochondrial [K00161; EC 1.2.4.1]
Pdha2 (116093861): pyruvate dehydrogenase E1 component subunit alpha, testis-specific form, mitochondrial [K00161; EC 1.2.4.1]
Pdhb (116072771): pyruvate dehydrogenase E1 component subunit beta, mitochondrial [K00162; EC 1.2.4.1]
ND1 (34682989): NADH dehydrogenase subunit 1 [K03878; EC 7.1.1.2]
ND2 (34682993): NADH dehydrogenase subunit 2 [K03879; EC 7.1.1.2]
ND3 (34683008): NADH dehydrogenase subunit 3 [K03880; EC 7.1.1.2]
ND4 (34683011): NADH dehydrogenase subunit 4 [K03881; EC 7.1.1.2]
ND4L (34683010): NADH dehydrogenase subunit 4L [K03882; EC 7.1.1.2]
ND5 (34683015): NADH dehydrogenase subunit 5 [K03883; EC 7.1.1.2]
ND6 (34683016): NADH dehydrogenase subunit 6 [K03884; EC 7.1.1.2]
Ndufv1 (116103309): NADH dehydrogenase [ubiquinone] flavoprotein 1, mitochondrial [K03942; EC 7.1.1.2]
Ndufv2 (116088857): NADH dehydrogenase [ubiquinone] flavoprotein 2, mitochondrial [K03943; EC 7.1.1.2]
Ndufv3 (116075130): NADH dehydrogenase [ubiquinone] flavoprotein 3, mitochondrial isoform X1 [K03944]
Ndufa1 (116077484): NADH dehydrogenase [ubiquinone] 1 alpha subcomplex subunit 1 [K03945]
Ndufa2 (116087026): NADH dehydrogenase [ubiquinone] 1 alpha subcomplex subunit 2 [K03946]
Ndufa3 (116101528): NADH dehydrogenase [ubiquinone] 1 alpha subcomplex subunit 3 [K03947]
Coxfa4 (116098581): cytochrome c oxidase subunit NDUFA4 [K03948]
Coxfa4l2 (116076179): NADH dehydrogenase [ubiquinone] 1 alpha subcomplex subunit 4-like 2 [K03948]
Ndufa5 (116098636): NADH dehydrogenase [ubiquinone] 1 alpha subcomplex subunit 5 [K03949]
116080991: NADH dehydrogenase (ubiquinone) 1 alpha subcomplex subunit 5 [K03949]
Ndufa6 (116076712): NADH dehydrogenase [ubiquinone] 1 alpha subcomplex subunit 6 [K03950]
Ndufa7 (116076307): NADH dehydrogenase [ubiquinone] 1 alpha subcomplex subunit 7 [K03951]
Ndufa8 (116090075): NADH dehydrogenase [ubiquinone] 1 alpha subcomplex subunit 8 [K03952]
Ndufa9 (116099623): NADH dehydrogenase [ubiquinone] 1 alpha subcomplex subunit 9, mitochondrial [K03953]
Ndufa10 (116088778): NADH dehydrogenase [ubiquinone] 1 alpha subcomplex subunit 10, mitochondrial [K03954]
Ndufab1 (116102910): acyl carrier protein, mitochondrial [K03955]
Ndufa11 (116074922): NADH dehydrogenase [ubiquinone] 1 alpha subcomplex subunit 11 [K03956]
Ndufa12 (116076188): NADH dehydrogenase [ubiquinone] 1 alpha subcomplex subunit 12 [K11352]
Ndufa13 (116069436): NADH dehydrogenase [ubiquinone] 1 alpha subcomplex subunit 13 [K11353]
Ndufb1 (116079733): NADH dehydrogenase [ubiquinone] 1 beta subcomplex subunit 1 [K03957]
Ndufb2 (116098773): NADH dehydrogenase [ubiquinone] 1 beta subcomplex subunit 2, mitochondrial [K03958]
Ndufb3 (116088464): NADH dehydrogenase [ubiquinone] 1 beta subcomplex subunit 3 [K03959]
Ndufb4 (116085890): NADH dehydrogenase [ubiquinone] 1 beta subcomplex subunit 4 [K03960]
Ndufb5 (116095068): NADH dehydrogenase [ubiquinone] 1 beta subcomplex subunit 5, mitochondrial [K03961]
Ndufb6 (116095820): NADH dehydrogenase [ubiquinone] 1 beta subcomplex subunit 6 [K03962]
Ndufb7 (116069684): NADH dehydrogenase [ubiquinone] 1 beta subcomplex subunit 7 [K03963]
Ndufb8 (116103899): NADH dehydrogenase [ubiquinone] 1 beta subcomplex subunit 8, mitochondrial [K03964]
Ndufb9 (116082796): NADH dehydrogenase [ubiquinone] 1 beta subcomplex subunit 9 isoform X1 [K03965]
Ndufb10 (116077266): NADH dehydrogenase [ubiquinone] 1 beta subcomplex subunit 10 [K03966]
Ndufb11 (116073091): NADH dehydrogenase [ubiquinone] 1 beta subcomplex subunit 11, mitochondrial [K11351]
Ndufs1 (116089452): NADH-ubiquinone oxidoreductase 75 kDa subunit, mitochondrial [K03934; EC 7.1.1.2]
Ndufs2 (116103359): NADH dehydrogenase [ubiquinone] iron-sulfur protein 2, mitochondrial [K03935; EC 7.1.1.2]
Ndufs3 (116090451): NADH dehydrogenase [ubiquinone] iron-sulfur protein 3, mitochondrial [K03936; EC 7.1.1.2]
Ndufs4 (116083700): NADH dehydrogenase [ubiquinone] iron-sulfur protein 4, mitochondrial [K03937]
Ndufs5 (116096591): NADH dehydrogenase [ubiquinone] iron-sulfur protein 5 [K03938]
Ndufs6 (116083218): NADH dehydrogenase [ubiquinone] iron-sulfur protein 6, mitochondrial [K03939]
Ndufs7 (116075723): NADH dehydrogenase [ubiquinone] iron-sulfur protein 7, mitochondrial [K03940; EC 7.1.1.2]
Ndufs8 (116103302): NADH dehydrogenase [ubiquinone] iron-sulfur protein 8, mitochondrial [K03941; EC 7.1.1.2]
Ndufc2 (116102591): NADH dehydrogenase [ubiquinone] 1 subunit C2 [K03968]
Sdha (116083193): succinate dehydrogenase [ubiquinone] flavoprotein subunit, mitochondrial [K00234; EC 1.3.5.1]
Sdhb (116096943): succinate dehydrogenase [ubiquinone] iron-sulfur subunit, mitochondrial [K00235; EC 1.3.5.1]
Sdhc (116103322): succinate dehydrogenase cytochrome b560 subunit, mitochondrial [K00236]
Sdhd (116073180): succinate dehydrogenase [ubiquinone] cytochrome b small subunit, mitochondrial [K00237]
116082198: cytochrome b-c1 complex subunit Rieske, mitochondrial [K00411; EC 7.1.1.8]
CYTB (34683018): cytochrome b [K00412]
116074595: ubiquinol-cytochrome c reductase cytochrome c1 subunit [K00413]
116073065: ubiquinol-cytochrome c reductase core subunit 1 [K00414]
116102887: ubiquinol-cytochrome c reductase core subunit 2 [K00415]
116096453: ubiquinol-cytochrome c reductase subunit 6 [K00416]
116082347: ubiquinol-cytochrome c reductase subunit 7 [K00417]
116077290: ubiquinol-cytochrome c reductase subunit 8 [K00418]
116069534: ubiquinol-cytochrome c reductase subunit 9 [K00419]
116075740: ubiquinol-cytochrome c reductase subunit 10 [K00420]
COX3 (34683006): cytochrome c oxidase subunit III [K02262]
COX1 (34682999): cytochrome c oxidase subunit I [K02256; EC 7.1.1.9]
COX2 (34683002): cytochrome c oxidase subunit II [K02261]
116092456: cytochrome c oxidase subunit 4 [K02263]
116070294: cytochrome c oxidase subunit 4 [K02263]
116071976: cytochrome c oxidase subunit 5a [K02264]
116088312: cytochrome c oxidase subunit 5b [K02265]
116100918: cytochrome c oxidase subunit 6a [K02266]
116068251: cytochrome c oxidase subunit 6a [K02266]
116101988: cytochrome c oxidase subunit 6b [K02267]
116101559: cytochrome c oxidase subunit 6b [K02267]
116082439: cytochrome c oxidase subunit 6c [K02268]
116100436: cytochrome c oxidase subunit 7a [K02270]
Cox7a2l (116080462): cytochrome c oxidase subunit 7a [K02270]
116073347: cytochrome c oxidase subunit 7a [K02270]
116087988: cytochrome c oxidase subunit 7b [K02271]
116071167: cytochrome c oxidase subunit 7b [K02271]
116083615: cytochrome c oxidase subunit 7c [K02272]
116103484: cytochrome c oxidase subunit 8 [K02273]
116100960: cytochrome c oxidase subunit 8 [K02273]
116080263: cytochrome c oxidase subunit 8 [K02273]
Atp5f1a (116087380): ATP synthase subunit alpha, mitochondrial [K02132]
Atp5f1b (116076143): ATP synthase subunit beta, mitochondrial [K02133; EC 7.1.2.2]
116098989: F-type H+-transporting ATPase subunit gamma [K02136]
116082579: F-type H+-transporting ATPase subunit gamma [K02136]
Atp5f1d (116076583): ATP synthase subunit delta, mitochondrial isoform X1 [K02134]
Atp5f1e (116091503): ATP synthase subunit epsilon, mitochondrial [K02135]
ATP6 (34683005): ATP synthase F0 subunit 6 [K02126]
Atp5pb (116093578): ATP synthase F(0) complex subunit B1, mitochondrial [K02127]
Atp5mc1 (116077055): ATP synthase F(0) complex subunit C1, mitochondrial [K02128]
Atp5mc3 (116090323): ATP synthase F(0) complex subunit C3, mitochondrial [K02128]
Atp5mc2 (116080645): ATP synthase F(0) complex subunit C2, mitochondrial isoform X1 [K02128]
Atp5pd (116077859): ATP synthase subunit d, mitochondrial [K02138]
Atp5po (116086146): ATP synthase subunit O, mitochondrial [K02137]
ATP8 (34683004): ATP synthase F0 subunit 8 [K02125]
116099029: voltage-dependent anion channel protein 1 [K05862]
Vdac1 (116078655): voltage-dependent anion-selective channel protein 1 [K05862]
Vdac2 (116084380): voltage-dependent anion-selective channel protein 2 [K15040]
Vdac3 (116069012): voltage-dependent anion-selective channel protein 3 isoform X1 [K15041]
Slc25a31 (116094815): ADP/ATP translocase 4 [K05863]
116068035: solute carrier family 25 (mitochondrial adenine nucleotide translocator), member 4/5/6/31 [K05863]
116068749: solute carrier family 25 (mitochondrial adenine nucleotide translocator), member 4/5/6/31 [K05863]
Slc25a4 (116069234): ADP/ATP translocase 1 [K05863]
Slc25a5 (116091233): ADP/ATP translocase 2 [K05863]
Ppif (116084704): peptidyl-prolyl cis-trans isomerase F, mitochondrial [K09565; EC 5.2.1.8]
Prkcg (116101512): protein kinase C gamma type isoform X1 [K19663; EC 2.7.11.13]
Nos3 (116097543): nitric oxide synthase, endothelial isoform X1 [K13242; EC 1.14.13.39]
116095814: glyceraldehyde-3-phosphate dehydrogenase-like isoform X1 [K00134; EC 1.2.1.12]
116096692: LOW QUALITY PROTEIN: uncharacterized protein LOC116096692 [K00134; EC 1.2.1.12]
116083881: glyceraldehyde-3-phosphate dehydrogenase-like [K00134; EC 1.2.1.12]
116091871: glyceraldehyde-3-phosphate dehydrogenase isoform X1 [K00134; EC 1.2.1.12]
Parp1 (116104693): poly [ADP-ribose] polymerase 1 [K24070; EC 2.4.2.30]
G6pd (116086269): LOW QUALITY PROTEIN: glucose-6-phosphate 1-dehydrogenase [K00036; EC 1.1.1.49, 1.1.1.363]
Gsr (116069130): glutathione reductase, mitochondrial [K00383; EC 1.8.1.7]
Tgfbr1 (116095983): TGF-beta receptor type-1 isoform X1 [K04674; EC 2.7.11.30]
Tgfbr2 (116073579): TGF-beta receptor type-2 isoform X1 [K04388; EC 2.7.11.30]
Smad2 (116087365): mothers against decapentaplegic homolog 2 isoform X1 [K04500]
Smad3 (116073193): mothers against decapentaplegic homolog 3 [K23605]
Plcb3 (116103465): 1-phosphatidylinositol 4,5-bisphosphate phosphodiesterase beta-3 [K05858; EC 3.1.4.11]
Plcb2 (116090695): 1-phosphatidylinositol 4,5-bisphosphate phosphodiesterase beta-2 isoform X1 [K05858; EC 3.1.4.11]
Plcb1 (116090998): 1-phosphatidylinositol 4,5-bisphosphate phosphodiesterase beta-1 isoform X1 [K05858; EC 3.1.4.11]
Plcb4 (116090999): 1-phosphatidylinositol 4,5-bisphosphate phosphodiesterase beta-4 isoform X1 [K05858; EC 3.1.4.11]
Ace (116077933): angiotensin-converting enzyme isoform X1 [K01283; EC 3.4.15.1]
116078573: angiotensin-converting enzyme-like protein Ace3 isoform X1 [K01283; EC 3.4.15.1]

[Compounds on the reference map, across all species]
H2O; ATP; NADPH; NADP+; Pyruvate; Acetyl-CoA; Hydrogen peroxide; D-Glucose; UDP-N-acetyl-alpha-D-glucosamine; Glutathione; Calcium cation; D-Fructose 6-phosphate; D-Glucose 6-phosphate; D-Fructose; D-Glyceraldehyde 3-phosphate; Glutathione disulfide; Fatty acid; Diacylglycerol; N-Acylsphingosine; 3-Phospho-D-glyceroyl phosphate; L-Carnitine; D-Glucosamine 6-phosphate; Starch; Nitric oxide; Methylglyoxal; Superoxide; D-Sorbitol; Angiotensin I; Angiotensin II; Long-chain acyl-CoA; Phosphatidylinositol-3,4,5-trisphosphate; alpha-D-Glucosamine 1-phosphate; Hydroxyl radical; [Protein]-N(epsilon)-(carboxymethyl)lysine; [Protein]-N(epsilon)-(carboxyethyl)lysine; [Protein]-pyrraline; [Protein]-pentosidine; Fructose 3-phosphate; 3-Deoxyglucosone

The pathway described above: Diabetic cardiomyopathy - Mastomys coucha (southern multimammate mouse)
KEGG pathway mcoc05415
Class: Human Diseases > Cardiovascular disease

Diabetic cardiomyopathy has been defined as left ventricular dysfunction that occurs among patients with diabetes mellitus independent of a recognized cause such as coronary artery disease or hypertension. The pathogenesis of diabetic cardiomyopathy broadly involves hyperglycemia, increased circulating fatty acids, and insulin resistance contributing to reactive oxygen species (ROS) generation, mitochondrial dysfunction, impaired calcium metabolism, Renin-Angiotensin System (RAS) activation, and altered substrate metabolism. These effects result in cardiac fibrosis, hypertrophy, cardiomyocyte death, contractile dysfunction, endothelial cell damage and eventually heart failure. In the process of cardiac fibrosis, cardiac fibroblasts are the final effector cell.

[Related pathways]
Glycolysis / Gluconeogenesis; Citrate cycle (TCA cycle); Oxidative phosphorylation; Amino sugar and nucleotide sugar metabolism; PPAR signaling pathway; Sphingolipid signaling pathway; mTOR signaling pathway; Apoptosis; Cardiac muscle contraction; TGF-beta signaling pathway; Renin-angiotensin system; Insulin signaling pathway; Type II diabetes mellitus; Insulin resistance; AGE-RAGE signaling pathway in diabetic complications; Type I diabetes mellitus
